MapMan bin: Cytoskeleton organisation > microtubular network > microtubule Tubulin heterodimer formation > gamma-Tubulin Ring Complex (gamma-TuRC) > component GCP2
Species: Trochodendron aralioides
Database: MapMan bin assignment (PLAZA 5.0)
Identifier: 20.1.2.1.2
Parent bin: Cytoskeleton organisation > microtubular network > microtubule Tubulin heterodimer formation > gamma-Tubulin Ring Complex (gamma-TuRC)

Genes assigned to this bin (2):
- TAR362G0022
- TAR375G0465
